Fatty acid degradation - Caldisphaera lagunensis
KEGG pathway clg00071
Organism: Caldisphaera lagunensis (Prokaryotes > Archaea > Thermoproteota > Caldisphaera)
Projected from a reference pathway through KEGG orthologs, so not all of it need apply to this organism.
Class: Metabolism > Lipid metabolism

## beta-Oxidation (module M00087, partly present)
1) Palmitoyl-CoA => trans-Hexadec-2-enoyl-CoA. Palmitoyl-CoA + FAD <=> trans-Hexadec-2-enoyl-CoA + FADH2 (R01279, EC 1.3.8.7). Catalysed by acyl-CoA dehydrogenase: Calag_0493.
2) trans-Hexadec-2-enoyl-CoA <=> (S)-3-Hydroxyhexadecanoyl-CoA. Reaction R04738. No gene is listed for this step.
3) (S)-3-Hydroxyhexadecanoyl-CoA <=> 3-Oxopalmitoyl-CoA. Reaction R04737. No gene is listed for this step.
4) 3-Oxopalmitoyl-CoA <=> Tetradecanoyl-CoA + Acetyl-CoA. Tetradecanoyl-CoA + Acetyl-CoA <=> CoA + 3-Oxopalmitoyl-CoA (R03991, EC 2.3.1.16). Catalysed by acetyl-CoA acyltransferase: Calag_1526.
5) Tetradecanoyl-CoA => trans-Tetradec-2-enoyl-CoA. Tetradecanoyl-CoA + FAD <=> trans-Tetradec-2-enoyl-CoA + FADH2 (R03990, EC 1.3.8.7). Catalysed by acyl-CoA dehydrogenase: Calag_0493.
6) trans-Tetradec-2-enoyl-CoA <=> (S)-3-Hydroxytetradecanoyl-CoA. Reaction R04740. No gene is listed for this step.
7) (S)-3-Hydroxytetradecanoyl-CoA <=> 3-Oxotetradecanoyl-CoA. Reaction R04739. No gene is listed for this step.
8) 3-Oxotetradecanoyl-CoA <=> Lauroyl-CoA + Acetyl-CoA. Lauroyl-CoA + Acetyl-CoA <=> CoA + 3-Oxotetradecanoyl-CoA (R03858, EC 2.3.1.16). Catalysed by acetyl-CoA acyltransferase: Calag_1526.
9) Lauroyl-CoA => 2-trans-Dodecenoyl-CoA. Lauroyl-CoA + FAD <=> 2-trans-Dodecenoyl-CoA + FADH2 (R03857, EC 1.3.8.7). Catalysed by acyl-CoA dehydrogenase: Calag_0493.
10) 2-trans-Dodecenoyl-CoA <=> (S)-3-Hydroxydodecanoyl-CoA. Reaction R04170. No gene is listed for this step.
11) (S)-3-Hydroxydodecanoyl-CoA <=> 3-Oxododecanoyl-CoA. Reaction R04741. No gene is listed for this step.
12) 3-Oxododecanoyl-CoA <=> Decanoyl-CoA + Acetyl-CoA. Decanoyl-CoA + Acetyl-CoA <=> CoA + 3-Oxododecanoyl-CoA (R04742, EC 2.3.1.16). Catalysed by acetyl-CoA acyltransferase: Calag_1526.
13) Decanoyl-CoA => trans-Dec-2-enoyl-CoA. Decanoyl-CoA + FAD <=> trans-Dec-2-enoyl-CoA + FADH2 (R04754, EC 1.3.8.7). Catalysed by acyl-CoA dehydrogenase: Calag_0493.
14) trans-Dec-2-enoyl-CoA <=> (S)-Hydroxydecanoyl-CoA. Reaction R04744. No gene is listed for this step.
15) (S)-Hydroxydecanoyl-CoA <=> 3-Oxodecanoyl-CoA. Reaction R04743. No gene is listed for this step.
16) 3-Oxodecanoyl-CoA <=> Octanoyl-CoA + Acetyl-CoA. Octanoyl-CoA + Acetyl-CoA <=> CoA + 3-Oxodecanoyl-CoA (R03778, EC 2.3.1.16). Catalysed by acetyl-CoA acyltransferase: Calag_1526.
17) Octanoyl-CoA => trans-Oct-2-enoyl-CoA. Octanoyl-CoA + FAD <=> trans-Oct-2-enoyl-CoA + FADH2 (R03777, EC 1.3.8.7). Catalysed by acyl-CoA dehydrogenase: Calag_0493.
18) trans-Oct-2-enoyl-CoA <=> (S)-3-Hydroxyoctanoyl-CoA. Reaction R04746. No gene is listed for this step.
19) (S)-3-Hydroxyoctanoyl-CoA <=> 3-Oxooctanoyl-CoA. Reaction R04745. No gene is listed for this step.
20) 3-Oxooctanoyl-CoA <=> Hexanoyl-CoA + Acetyl-CoA. Hexanoyl-CoA + Acetyl-CoA <=> CoA + 3-Oxooctanoyl-CoA (R04747, EC 2.3.1.16). Catalysed by acetyl-CoA acyltransferase: Calag_1526.
21) Hexanoyl-CoA => trans-Hex-2-enoyl-CoA. Hexanoyl-CoA + FAD <=> trans-Hex-2-enoyl-CoA + FADH2 (R04751, EC 1.3.8.7). Catalysed by acyl-CoA dehydrogenase: Calag_0493.
22) trans-Hex-2-enoyl-CoA <=> (S)-Hydroxyhexanoyl-CoA. Reaction R04749. No gene is listed for this step.
23) (S)-Hydroxyhexanoyl-CoA <=> 3-Oxohexanoyl-CoA. Reaction R04748. No gene is listed for this step.
24) 3-Oxohexanoyl-CoA <=> Butanoyl-CoA + Acetyl-CoA. Acetyl-CoA + Butanoyl-CoA <=> CoA + 3-Oxohexanoyl-CoA (R01177, EC 2.3.1.16, 2.3.1.9). Catalysed by acetyl-CoA C-acetyltransferase: Calag_0498, Calag_1255, Calag_0129, Calag_0130, Calag_1038; acetyl-CoA acyltransferase: Calag_1526.
25) Butanoyl-CoA => Crotonoyl-CoA. Butanoyl-CoA + FAD <=> FADH2 + Crotonoyl-CoA (R01175, EC 1.3.8.7). Catalysed by acyl-CoA dehydrogenase: Calag_0493.
26) Crotonoyl-CoA <=> (S)-3-Hydroxybutanoyl-CoA. Reaction R03026. No gene is listed for this step.
27) (S)-3-Hydroxybutanoyl-CoA <=> Acetoacetyl-CoA. Reaction R01975. No gene is listed for this step.
28) Acetoacetyl-CoA <=> Acetyl-CoA. 2 Acetyl-CoA <=> CoA + Acetoacetyl-CoA (R00238, EC 2.3.1.16, 2.3.1.9). Catalysed by acetyl-CoA C-acetyltransferase: Calag_0498, Calag_1255, Calag_0129, Calag_0130, Calag_1038; acetyl-CoA acyltransferase: Calag_1526.

## Further reactions
* Hexadecanoic acid <=> Palmitoyl-CoA. ATP + Hexadecanoic acid + CoA <=> AMP + Palmitoyl-CoA + Diphosphate (R01280, EC 6.2.1.3). Catalysed by long-chain-fatty-acid---CoA ligase: Calag_0126.

## Modules complete in this genome
* beta-Oxidation, acyl-CoA synthesis (M00086)
